# Noc3l
Organism: Mus musculus (translated from human by orthology)
Evidence: text mining, prediction, high-throughput screens or automatic expansion of pathway diagrams; not curated as such by hand
Identifier: Q8VI84
Protein name: Nucleolar complex protein 3 homolog

Text-mined or predicted regulation:
- Kat7 (Histone acetyltransferase KAT7) induces transcription of Noc3l [ExTRI; PMID 18029353]
- Transcription factors without a cited paper, each regulates transcription of Noc3l: Cebpa, E2f1, Ets1, Foxa1, Foxp1, Hnf4a, Mitf, Runx1, Stat1, Tfap2c [PAZAR, DoRothEA confidence D]; Ctcf [ENCODE-proximal, PAZAR, DoRothEA confidence D]; E2f4 [ARACNe-GTEx, PAZAR, DoRothEA confidence D]; Elf5 [ReMap, DoRothEA confidence D]; Gabpa, Max [ENCODE-proximal]